# One carbon pool by folate - Pocillopora damicornis (lace coral)
KEGG pathway pdam00670
Organism: Pocillopora damicornis (lace coral) (Eukaryotes > Animals > other Eumetazoa > Cnidarians)
Derived from the reference map by orthology, which does not show that the pathway is active here.
Class: Metabolism > Metabolism of cofactors and vitamins

[C1-unit interconversion, eukaryotes (module M00141, complete in this genome)]
1. Tetrahydrofolate <=> 5,10-Methylenetetrahydrofolate. 5,10-Methylenetetrahydrofolate + Glycine + H2O <=> Tetrahydrofolate + L-Serine (R00945, EC 2.1.2.1). Catalysed by glycine hydroxymethyltransferase: 113686384, 113676007.
2. 5,10-Methylenetetrahydrofolate <=> 5,10-Methenyltetrahydrofolate. 5,10-Methylenetetrahydrofolate + NADP+ <=> 5,10-Methenyltetrahydrofolate + NADPH (R01220, EC 1.5.1.5). Catalysed by methylenetetrahydrofolate dehydrogenase (NADP+) / methenyltetrahydrofolate cyclohydrolase / formyltetrahydrofolate synthetase: 113676803.
3. 5,10-Methenyltetrahydrofolate <=> 10-Formyltetrahydrofolate. 5,10-Methenyltetrahydrofolate + H2O <=> 10-Formyltetrahydrofolate + H+ (R01655, EC 3.5.4.9). Catalysed by methylenetetrahydrofolate dehydrogenase (NADP+) / methenyltetrahydrofolate cyclohydrolase / formyltetrahydrofolate synthetase: 113676803.
4. 10-Formyltetrahydrofolate <=> Tetrahydrofolate. Tetrahydrofolate + Formate + ATP <=> ADP + Orthophosphate + 10-Formyltetrahydrofolate (R00943, EC 6.3.4.3). Catalysed by methylenetetrahydrofolate dehydrogenase (NADP+) / methenyltetrahydrofolate cyclohydrolase / formyltetrahydrofolate synthetase: 113676803.

[Further reactions]
  5-Methyltetrahydrofolate <=> Tetrahydrofolate. 5-Methyltetrahydrofolate + L-Homocysteine <=> Tetrahydrofolate + L-Methionine (R00946, EC 2.1.1.13). Catalysed by 5-methyltetrahydrofolate--homocysteine methyltransferase: 113664411.
  Tetrahydrofolate <=> 5,10-Methylenetetrahydrofolate. [Protein]-S8-aminomethyldihydrolipoyllysine + Tetrahydrofolate <=> Dihydrolipoylprotein + 5,10-Methylenetetrahydrofolate + Ammonia (R04125, EC 2.1.2.10). Catalysed by glycine cleavage system T protein (aminomethyltransferase): 113686505.
  5,10-Methylenetetrahydrofolate => 5-Methyltetrahydrofolate. 5-Methyltetrahydrofolate + NADP+ <=> 5,10-Methylenetetrahydrofolate + NADPH + H+ (R01224, EC 1.5.1.53). Catalysed by methylenetetrahydrofolate reductase (NADPH): 113679154, 113668139.
  5,10-Methylenetetrahydrofolate <=> Dihydrofolate. dUMP + 5,10-Methylenetetrahydrofolate <=> Dihydrofolate + dTMP (R02101, EC 2.1.1.45). Catalysed by thymidylate synthase: 113670383.
  Dihydrofolate <=> Tetrahydrofolate. Tetrahydrofolate + NAD+ <=> Dihydrofolate + NADH + H+ (R00936, EC 1.5.1.3). Catalysed by dihydrofolate reductase: 113679200, 113679208.
  Dihydrofolate <=> Tetrahydrofolate. Tetrahydrofolate + NADP+ <=> Dihydrofolate + NADPH + H+ (R00939, EC 1.5.1.3). Catalysed by dihydrofolate reductase: 113679200, 113679208.
  5,10-Methenyltetrahydrofolate => Folinic acid. Folinic acid <=> 5,10-Methenyltetrahydrofolate + H2O (R02300, EC 2.1.2.10). Catalysed by glycine cleavage system T protein (aminomethyltransferase): 113686505.
  Folinic acid => 5,10-Methenyltetrahydrofolate. ATP + Folinic acid + H+ <=> ADP + Orthophosphate + 5,10-Methenyltetrahydrofolate (R02301, EC 6.3.3.2). Catalysed by 5-formyltetrahydrofolate cyclo-ligase: 113685689.
  5,10-Methenyltetrahydrofolate <=> 5-Formiminotetrahydrofolate. 5-Formiminotetrahydrofolate + H+ <=> 5,10-Methenyltetrahydrofolate + Ammonia (R02302, EC 4.3.1.4). Catalysed by glutamate formiminotransferase / formiminotetrahydrofolate cyclodeaminase: 113676526.
  5-Formiminotetrahydrofolate <=> Tetrahydrofolate. 5-Formiminotetrahydrofolate + L-Glutamate <=> Tetrahydrofolate + N-Formimino-L-glutamate (R02287, EC 2.1.2.5). Catalysed by glutamate formiminotransferase / formiminotetrahydrofolate cyclodeaminase: 113676526.
  5,10-Methenyltetrahydrofolate => Tetrahydrofolate. 5'-Phosphoribosylglycinamide + 5,10-Methenyltetrahydrofolate + H2O <=> 5'-Phosphoribosyl-N-formylglycinamide + Tetrahydrofolate (R04326, EC 2.1.2.2). Catalysed by phosphoribosylamine--glycine ligase / phosphoribosylglycinamide formyltransferase / phosphoribosylformylglycinamidine cyclo-ligase: 113666788.
  Folinic acid => Tetrahydrofolate. Folinic acid + L-Glutamate <=> Tetrahydrofolate + N-Formyl-L-glutamate (R03189, EC 2.1.2.5). Catalysed by glutamate formiminotransferase / formiminotetrahydrofolate cyclodeaminase: 113676526.
  10-Formyltetrahydrofolate => Tetrahydrofolate. 10-Formyltetrahydrofolate + NADP+ + H2O <=> Tetrahydrofolate + CO2 + NADPH + H+ (R00941, EC 1.5.1.6). Catalysed by formyltetrahydrofolate dehydrogenase: 113677236.
  10-Formyltetrahydrofolate => Tetrahydrofolate. L-Methionyl-tRNA + 10-Formyltetrahydrofolate <=> Tetrahydrofolate + N-Formylmethionyl-tRNA (R03940, EC 2.1.2.9). Catalysed by methionyl-tRNA formyltransferase: 113685064.
  10-Formyltetrahydrofolate <=> Tetrahydrofolate. 10-Formyltetrahydrofolate + 5'-Phosphoribosylglycinamide <=> Tetrahydrofolate + 5'-Phosphoribosyl-N-formylglycinamide (R04325, EC 2.1.2.2). Catalysed by phosphoribosylamine--glycine ligase / phosphoribosylglycinamide formyltransferase / phosphoribosylformylglycinamidine cyclo-ligase: 113666788.
  10-Formyltetrahydrofolate <=> Tetrahydrofolate. 10-Formyltetrahydrofolate + 1-(5'-Phosphoribosyl)-5-amino-4-imidazolecarboxamide <=> Tetrahydrofolate + 1-(5'-Phosphoribosyl)-5-formamido-4-imidazolecarboxamide (R04560, EC 2.1.2.3). Catalysed by phosphoribosylaminoimidazolecarboxamide formyltransferase / IMP cyclohydrolase: 113666538.
  Folate => Tetrahydrofolate. Tetrahydrofolate + 2 NAD+ <=> Folate + 2 NADH + 2 H+ (R00937, EC 1.5.1.3). Catalysed by dihydrofolate reductase: 113679200, 113679208.
  Folate => Tetrahydrofolate. Tetrahydrofolate + 2 NADP+ <=> Folate + 2 NADPH + 2 H+ (R00940, EC 1.5.1.3). Catalysed by dihydrofolate reductase: 113679200, 113679208.
  Folate <=> Dihydrofolate. Dihydrofolate + NAD+ <=> Folate + NADH + H+ (R02235, EC 1.5.1.3). Catalysed by dihydrofolate reductase: 113679200, 113679208.
  Folate <=> Dihydrofolate. Dihydrofolate + NADP+ <=> Folate + NADPH + H+ (R02236, EC 1.5.1.3). Catalysed by dihydrofolate reductase: 113679200, 113679208.

[Compounds on the reference map, across all species]
Tetrahydrofolate; 5,10-Methylenetetrahydrofolate; 10-Formyltetrahydrofolate; Dihydrofolate; 5-Methyltetrahydrofolate; 5,10-Methenyltetrahydrofolate; Folate; 5-Formiminotetrahydrofolate; Folinic acid

[Modules complete in this genome]
  Methionine degradation (M00035)
  C1-unit interconversion, eukaryotes (M00141)
  Cysteine biosynthesis, homocysteine + serine => cysteine (M00338)
  Betaine biosynthesis, choline => betaine (M00555)
  Glycine cleavage system (M00621)
  Betaine metabolism, animals, betaine => glycine (M00974)

[Related pathways]
  Folate biosynthesis
